# Glutathione metabolism - Microbacterium limosum
KEGG pathway mliy00480
Organism: Microbacterium limosum (Prokaryotes > Bacteria > Actinomycetota > Microbacterium)
Derived from the reference map by orthology, which does not show that the pathway is active here.
Class: Metabolism > Metabolism of other amino acids

[Reactions]
- L-Glutamate => gamma-L-Glutamyl-L-cysteine. ATP + L-Glutamate + L-Cysteine <=> ADP + Orthophosphate + gamma-L-Glutamyl-L-cysteine (R00894, EC 6.3.2.2). Catalysed by glutamate---cysteine ligase / carboxylate-amine ligase: RYJ27_04830.
- 5-Oxoproline => L-Glutamate. ATP + 5-Oxoproline + 2 H2O <=> ADP + Orthophosphate + L-Glutamate (R00251, EC 3.5.2.9). Catalysed by 5-oxoprolinase (ATP-hydrolysing) subunit A: RYJ27_11630.
- Glutathione => Glutathione disulfide. Hydrogen peroxide + 2 Glutathione <=> Glutathione disulfide + 2 H2O (R00274, EC 1.11.1.9). Catalysed by glutathione peroxidase: RYJ27_05795.
- Cys-Gly => Glycine + L-Cysteine. Cys-Gly + H2O <=> L-Cysteine + Glycine (R00899, EC 3.4.11.1, 3.4.11.2). Catalysed by leucyl aminopeptidase: RYJ27_06100, RYJ27_12070; aminopeptidase N: pepN (RYJ27_05175).
- R-S-Cysteinylglycine => S-Substituted L-cysteine + Glycine. R-S-Cysteinylglycine + H2O <=> S-Substituted L-cysteine + Glycine (R04951, EC 3.4.11.1, 3.4.11.2). Catalysed by leucyl aminopeptidase: RYJ27_06100, RYJ27_12070; aminopeptidase N: pepN.
- NADP+ => NADPH. Isocitrate + NADP+ <=> 2-Oxoglutarate + CO2 + NADPH + H+ (R00267, EC 1.1.1.42). Catalysed by isocitrate dehydrogenase: RYJ27_10615.
- NADP+ => NADPH. 6-Phospho-D-gluconate + NADP+ <=> D-Ribulose 5-phosphate + CO2 + NADPH + H+ (R01528, EC 1.1.1.44). Catalysed by 6-phosphogluconate dehydrogenase: gndA (RYJ27_09615).
- NADP+ => NADPH. beta-D-Glucose 6-phosphate + NADP+ <=> D-Glucono-1,5-lactone 6-phosphate + NADPH + H+ (R02736, EC 1.1.1.363, 1.1.1.49). Catalysed by glucose-6-phosphate 1-dehydrogenase: zwf (RYJ27_06995).
